Organism: Trochodendron aralioides
Source: MapMan bin assignment (PLAZA 5.0)

Genes assigned to this bin (5):
TAR636G3438, TAR374G0534, TAR625G0792, TAR636G2238, TAR375G0908

MapMan bin: Protein modification > phosphorylation > TKL protein kinase superfamily > receptor-like protein kinase (RLCK-XI)
Identifier: 18.4.1.41
Parent bin: Protein modification > phosphorylation > TKL protein kinase superfamily
